A KEGG organism pathway
Organism: Paragemmobacter aquarius (Prokaryotes > Bacteria > Alphaproteobacteria > Paragemmobacter)
Projected from a reference pathway through KEGG orthologs, so not all of it need apply to this organism.

Reaction sequence 1:
(1) 5-Phospho-alpha-D-ribose 1-diphosphate + L-Glutamine => 5-Phosphoribosylamine. 5-Phosphoribosylamine + Diphosphate + L-Glutamate <=> L-Glutamine + 5-Phospho-alpha-D-ribose 1-diphosphate + H2O (R01072, EC 2.4.2.14). Catalysed by amidophosphoribosyltransferase: HYN69_09700.
(2) 5-Phosphoribosylamine => 5'-Phosphoribosylglycinamide. ATP + 5-Phosphoribosylamine + Glycine <=> ADP + Orthophosphate + 5'-Phosphoribosylglycinamide (R04144, EC 6.3.4.13). Catalysed by phosphoribosylamine---glycine ligase: HYN69_04415.
(3) 5'-Phosphoribosylglycinamide => 5'-Phosphoribosyl-N-formylglycinamide. 10-Formyltetrahydrofolate + 5'-Phosphoribosylglycinamide <=> Tetrahydrofolate + 5'-Phosphoribosyl-N-formylglycinamide (R04325, EC 2.1.2.2). Catalysed by phosphoribosylglycinamide formyltransferase 1: HYN69_07025.
(4) 5'-Phosphoribosyl-N-formylglycinamide => 2-(Formamido)-N1-(5'-phosphoribosyl)acetamidine. ATP + 5'-Phosphoribosyl-N-formylglycinamide + L-Glutamine + H2O <=> ADP + Orthophosphate + 2-(Formamido)-N1-(5'-phosphoribosyl)acetamidine + L-Glutamate (R04463, EC 6.3.5.3). Catalysed by phosphoribosylformylglycinamidine synthase subunit PurS: HYN69_04555; phosphoribosylformylglycinamidine synthase subunit PurQ / glutaminase: HYN69_11620; phosphoribosylformylglycinamidine synthase subunit PurL: HYN69_07870.
(5) 2-(Formamido)-N1-(5'-phosphoribosyl)acetamidine => Aminoimidazole ribotide. ATP + 2-(Formamido)-N1-(5'-phosphoribosyl)acetamidine <=> ADP + Orthophosphate + Aminoimidazole ribotide (R04208, EC 6.3.3.1). Catalysed by phosphoribosylformylglycinamidine cyclo-ligase: HYN69_07020.
(6) Aminoimidazole ribotide => 5-Carboxyamino-1-(5-phospho-D-ribosyl)imidazole. ATP + Aminoimidazole ribotide + HCO3- <=> ADP + Orthophosphate + 5-Carboxyamino-1-(5-phospho-D-ribosyl)imidazole (R07404, EC 6.3.4.18). Catalysed by 5-(carboxyamino)imidazole ribonucleotide synthase: HYN69_15865.
(7) 5-Carboxyamino-1-(5-phospho-D-ribosyl)imidazole <=> 1-(5-Phospho-D-ribosyl)-5-amino-4-imidazolecarboxylate (R07405, EC 5.4.99.18). Catalysed by 5-(carboxyamino)imidazole ribonucleotide mutase: purE (HYN69_15860).
(8) 1-(5-Phospho-D-ribosyl)-5-amino-4-imidazolecarboxylate <=> 1-(5'-Phosphoribosyl)-5-amino-4-(N-succinocarboxamide)-imidazole. ATP + 1-(5-Phospho-D-ribosyl)-5-amino-4-imidazolecarboxylate + L-Aspartate <=> ADP + Orthophosphate + 1-(5'-Phosphoribosyl)-5-amino-4-(N-succinocarboxamide)-imidazole (R04591, EC 6.3.2.6). Catalysed by phosphoribosylaminoimidazole-succinocarboxamide synthase: HYN69_04035, HYN69_04550.
(9) 1-(5'-Phosphoribosyl)-5-amino-4-(N-succinocarboxamide)-imidazole <=> 1-(5'-Phosphoribosyl)-5-amino-4-imidazolecarboxamide. 1-(5'-Phosphoribosyl)-5-amino-4-(N-succinocarboxamide)-imidazole <=> Fumarate + 1-(5'-Phosphoribosyl)-5-amino-4-imidazolecarboxamide (R04559, EC 4.3.2.2). Catalysed by adenylosuccinate lyase: HYN69_11070.
(10) 1-(5'-Phosphoribosyl)-5-amino-4-imidazolecarboxamide => 1-(5'-Phosphoribosyl)-5-formamido-4-imidazolecarboxamide. 10-Formyltetrahydrofolate + 1-(5'-Phosphoribosyl)-5-amino-4-imidazolecarboxamide <=> Tetrahydrofolate + 1-(5'-Phosphoribosyl)-5-formamido-4-imidazolecarboxamide (R04560, EC 2.1.2.3). Catalysed by phosphoribosylaminoimidazolecarboxamide formyltransferase / IMP cyclohydrolase: purH (HYN69_16620).
(11) 1-(5'-Phosphoribosyl)-5-formamido-4-imidazolecarboxamide <=> IMP. IMP + H2O <=> 1-(5'-Phosphoribosyl)-5-formamido-4-imidazolecarboxamide (R01127, EC 3.5.4.10). Catalysed by phosphoribosylaminoimidazolecarboxamide formyltransferase / IMP cyclohydrolase: purH.

Reaction sequence 2:
(1) IMP => Xanthosine 5'-phosphate. IMP + NAD+ + H2O <=> Xanthosine 5'-phosphate + NADH + H+ (R01130, EC 1.1.1.205). Catalysed by IMP dehydrogenase: HYN69_08375.
(2) Xanthosine 5'-phosphate => GMP. ATP + Xanthosine 5'-phosphate + Ammonia <=> AMP + Diphosphate + GMP (R01230, EC 6.3.5.2). Catalysed by GMP synthase (glutamine-hydrolysing): HYN69_08520. Alternatively: ATP + Xanthosine 5'-phosphate + L-Glutamine + H2O <=> AMP + Diphosphate + GMP + L-Glutamate (R01231, EC 6.3.5.2). Catalysed by GMP synthase (glutamine-hydrolysing): HYN69_08520.
(3) GMP <=> GDP. ATP + GMP <=> ADP + GDP (R00332, EC 2.7.4.8). Catalysed by guanylate kinase: HYN69_09090.
(4) GDP <=> GTP. ATP + GDP <=> ADP + GTP (R00330, EC 2.7.4.6). Catalysed by nucleoside-diphosphate kinase: HYN69_08940.

Reaction sequence 3:
(1) IMP => N6-(1,2-Dicarboxyethyl)-AMP. GTP + IMP + L-Aspartate <=> GDP + Orthophosphate + N6-(1,2-Dicarboxyethyl)-AMP (R01135, EC 6.3.4.4). Catalysed by adenylosuccinate synthase: HYN69_03865.
(2) N6-(1,2-Dicarboxyethyl)-AMP => AMP. N6-(1,2-Dicarboxyethyl)-AMP <=> Fumarate + AMP (R01083, EC 4.3.2.2). Catalysed by adenylosuccinate lyase: HYN69_11070.
(3) AMP <=> ADP. ATP + AMP <=> 2 ADP (R00127, EC 2.7.4.3). Catalysed by adenylate kinase: HYN69_02050, HYN69_15520.
(4) ADP <=> ATP. ATP + NDP <=> ADP + Nucleoside triphosphate (R00331, EC 2.7.4.6). Catalysed by nucleoside-diphosphate kinase: HYN69_08940.

Reaction sequence 4 (genes listed for only part of it):
(1) AMP => IMP. Reaction R00181. No gene is listed for this step.
(2) IMP => Inosine. IMP + H2O <=> Inosine + Orthophosphate (R01126, EC 3.1.3.5). Catalysed by 5'/3'-nucleotidase: HYN69_05965.
(3) From the substrate of step 1: AMP => Adenosine. AMP + H2O <=> Adenosine + Orthophosphate (R00183, EC 3.1.3.5). Catalysed by 5'/3'-nucleotidase: HYN69_05965.
(4) Adenosine => Inosine. Adenosine + H2O <=> Inosine + Ammonia (R01560, EC 3.5.4.4). Catalysed by adenosine deaminase: HYN69_13340; purine-nucleoside/S-methyl-5'-thioadenosine phosphorylase / adenosine deaminase: pgeF (HYN69_15825).
(5) Inosine <=> Hypoxanthine. Inosine + Orthophosphate <=> Hypoxanthine + alpha-D-Ribose 1-phosphate (R01863, EC 2.4.2.1). Catalysed by purine-nucleoside phosphorylase: HYN69_14915; purine-nucleoside phosphorylase: deoD (HYN69_13040); purine-nucleoside/S-methyl-5'-thioadenosine phosphorylase / adenosine deaminase: pgeF.
(6) Hypoxanthine => Xanthine. Hypoxanthine + NAD+ + H2O <=> Xanthine + NADH + H+ (R01768, EC 1.17.1.4). Catalysed by xanthine dehydrogenase large subunit: xdhB (HYN69_00740).
(7) Xanthine => Urate. Xanthine + NAD+ + H2O <=> Urate + NADH + H+ (R02103, EC 1.17.1.4). Catalysed by xanthine dehydrogenase large subunit: xdhB.

Reaction sequence 5:
(1) ADP => dADP. dADP + Thioredoxin disulfide + H2O <=> Thioredoxin + ADP (R02017, EC 1.17.4.1). Catalysed by ribonucleoside-diphosphate reductase alpha chain: HYN69_00685, HYN69_10780.
(2) dADP <=> dATP. ATP + dADP <=> ADP + dATP (R01137, EC 2.7.4.6). Catalysed by nucleoside-diphosphate kinase: HYN69_08940.
(3) New starting compound: GDP => dGDP. dGDP + Thioredoxin disulfide + H2O <=> GDP + Thioredoxin (R02019, EC 1.17.4.1). Catalysed by ribonucleoside-diphosphate reductase alpha chain: HYN69_00685, HYN69_10780.
(4) dGDP <=> dGTP. ATP + dGDP <=> ADP + dGTP (R01857, EC 2.7.4.6). Catalysed by nucleoside-diphosphate kinase: HYN69_08940.
(5) New starting compound: CDP => dCDP. dCDP + Thioredoxin disulfide + H2O <=> Thioredoxin + CDP (R02024, EC 1.17.4.1). Catalysed by ribonucleoside-diphosphate reductase alpha chain: HYN69_00685, HYN69_10780.
(6) dCDP => dCTP. ATP + dCDP <=> ADP + dCTP (R02326, EC 2.7.4.6). Catalysed by nucleoside-diphosphate kinase: HYN69_08940.
(7) New starting compound: UDP => dUDP. dUDP + Thioredoxin disulfide + H2O <=> Thioredoxin + UDP (R02018, EC 1.17.4.1). Catalysed by ribonucleoside-diphosphate reductase alpha chain: HYN69_00685, HYN69_10780.
(8) dUDP => dUTP. ATP + dUDP <=> ADP + dUTP (R02331, EC 2.7.4.6). Catalysed by nucleoside-diphosphate kinase: HYN69_08940.

Reaction sequence 6:
(1) GMP => Guanosine. GMP + H2O <=> Guanosine + Orthophosphate (R01227, EC 3.1.3.5). Catalysed by 5'/3'-nucleotidase: HYN69_05965.
(2) Guanosine <=> Guanine. Guanosine + Orthophosphate <=> Guanine + alpha-D-Ribose 1-phosphate (R02147, EC 2.4.2.1). Catalysed by purine-nucleoside phosphorylase: HYN69_14915; purine-nucleoside phosphorylase: deoD; purine-nucleoside/S-methyl-5'-thioadenosine phosphorylase / adenosine deaminase: pgeF.
(3) Guanine => Xanthine. Guanine + H2O <=> Xanthine + Ammonia (R01676, EC 3.5.4.3). Catalysed by guanine deaminase: guaD (HYN69_12040).
(4) Xanthine => Urate. Reaction R02103 (xdhB), as in step 7 of reaction sequence 4.

Further reactions:
- 5-Hydroxyisourate => 5-Hydroxy-2-oxo-4-ureido-2,5-dihydro-1H-imidazole-5-carboxylate. 5-Hydroxyisourate + H2O <=> 5-Hydroxy-2-oxo-4-ureido-2,5-dihydro-1H-imidazole-5-carboxylate (R06601, EC 3.5.2.17). Catalysed by 5-hydroxyisourate hydrolase: uraH (HYN69_00840).
- (S)-Allantoin <=> Allantoate. (S)-Allantoin + H2O <=> Allantoate (R02425, EC 3.5.2.5). Catalysed by allantoinase: HYN69_00845.
- D-Ribose 5-phosphate => 5-Phospho-alpha-D-ribose 1-diphosphate. ATP + D-Ribose 5-phosphate <=> AMP + 5-Phospho-alpha-D-ribose 1-diphosphate (R01049, EC 2.7.6.1). Catalysed by ribose-phosphate pyrophosphokinase: HYN69_15960.
- 1-(5'-Phosphoribosyl)-5-amino-4-imidazolecarboxamide <=> 5-Amino-4-imidazolecarboxyamide. 1-(5'-Phosphoribosyl)-5-amino-4-imidazolecarboxamide + Diphosphate <=> 5-Amino-4-imidazolecarboxyamide + 5-Phospho-alpha-D-ribose 1-diphosphate (R04378, EC 2.4.2.7). Catalysed by adenine phosphoribosyltransferase: HYN69_11550.
- AMP => Adenine. AMP + H2O <=> Adenine + D-Ribose 5-phosphate (R00182, EC 3.2.2.4). Catalysed by AMP nucleosidase: HYN69_17085.
- Adenine => Hypoxanthine. Adenine + H2O <=> Hypoxanthine + Ammonia (R01244, EC 3.5.4.2). Catalysed by adenine deaminase: ade (HYN69_02720).
- Hypoxanthine => IMP. IMP + Diphosphate <=> Hypoxanthine + 5-Phospho-alpha-D-ribose 1-diphosphate (R01132, EC 2.4.2.8). Catalysed by hypoxanthine phosphoribosyltransferase: hpt (HYN69_08475).
- Adenine <=> Deoxyadenosine. Deoxyadenosine + Orthophosphate <=> Adenine + 2-Deoxy-D-ribose 1-phosphate (R02557, EC 2.4.2.1). Catalysed by purine-nucleoside phosphorylase: HYN69_14915; purine-nucleoside phosphorylase: deoD.
- dAMP <=> dADP. ATP + dAMP <=> ADP + dADP (R01547, EC 2.7.4.3). Catalysed by adenylate kinase: HYN69_02050, HYN69_15520.
- dAMP <=> Deoxyadenosine. dAMP + H2O <=> Deoxyadenosine + Orthophosphate (R02088, EC 3.1.3.5, 3.1.3.89). Catalysed by 5'/3'-nucleotidase: HYN69_05965; 5'-nucleotidase: HYN69_17375.
- Deoxyadenosine => Deoxyinosine. Deoxyadenosine + H2O <=> Deoxyinosine + Ammonia (R02556, EC 3.5.4.4). Catalysed by adenosine deaminase: HYN69_13340.
- Deoxyinosine <=> Hypoxanthine. Deoxyinosine + Orthophosphate <=> Hypoxanthine + 2-Deoxy-D-ribose 1-phosphate (R02748, EC 2.4.2.1). Catalysed by purine-nucleoside phosphorylase: HYN69_14915; purine-nucleoside phosphorylase: deoD.
- AMP <=> Adenine. AMP + Diphosphate <=> Adenine + 5-Phospho-alpha-D-ribose 1-diphosphate (R00190, EC 2.4.2.7). Catalysed by adenine phosphoribosyltransferase: HYN69_11550.
- Adenosine <=> Adenine. Adenosine + Orthophosphate <=> Adenine + alpha-D-Ribose 1-phosphate (R01561, EC 2.4.2.1). Catalysed by purine-nucleoside phosphorylase: HYN69_14915; purine-nucleoside phosphorylase: deoD; purine-nucleoside/S-methyl-5'-thioadenosine phosphorylase / adenosine deaminase: pgeF.
- Xanthine => Xanthosine 5'-phosphate. Xanthosine 5'-phosphate + Diphosphate <=> Xanthine + 5-Phospho-alpha-D-ribose 1-diphosphate (R02142, EC 2.4.2.22, 2.4.2.8). Catalysed by hypoxanthine phosphoribosyltransferase: hpt; xanthine phosphoribosyltransferase: HYN69_07380.
- Xanthosine 5'-phosphate => Xanthosine. Xanthosine 5'-phosphate + H2O <=> Xanthosine + Orthophosphate (R02719, EC 3.1.3.5). Catalysed by 5'/3'-nucleotidase: HYN69_05965.
- Xanthosine <=> Xanthine. Xanthosine + Orthophosphate <=> Xanthine + alpha-D-Ribose 1-phosphate (R02297, EC 2.4.2.1). Catalysed by purine-nucleoside phosphorylase: HYN69_14915; purine-nucleoside phosphorylase: deoD.
- (S)-Ureidoglycine => (S)-Ureidoglycolate. (S)-Ureidoglycine + H2O <=> (S)-Ureidoglycolate + Ammonia (R05554, EC 3.5.3.26). Catalysed by (S)-ureidoglycine aminohydrolase: HYN69_00850.
- (S)-Ureidoglycolate <=> Urea + Glyoxylate. (S)-Ureidoglycolate <=> Glyoxylate + Urea (R00776, EC 4.3.2.3). Catalysed by ureidoglycolate lyase: HYN69_00855.
- Urea => HCO3- + Ammonia. Urea + 2 H2O <=> HCO3- + 2 Ammonia (R13420, EC 3.5.1.5). Catalysed by urease subunit alpha: ureC (HYN69_05300); urease subunit beta: HYN69_05295; urease subunit gamma: HYN69_05285.
- ATP => AMP. ATP + H2O <=> AMP + Diphosphate (R00087, EC 3.6.1.9). Catalysed by nucleoside triphosphate diphosphatase: HYN69_09035.
- Guanine => GMP. GMP + Diphosphate <=> Guanine + 5-Phospho-alpha-D-ribose 1-diphosphate (R01229, EC 2.4.2.22, 2.4.2.8). Catalysed by hypoxanthine phosphoribosyltransferase: hpt; xanthine phosphoribosyltransferase: HYN69_07380.
- dGTP => dGMP. dGTP + H2O <=> dGMP + Diphosphate (R01855, EC 3.6.1.-). Catalysed by XTP/dITP diphosphohydrolase: rdgB (HYN69_17495).
- dGMP <=> Deoxyguanosine. dGMP + H2O <=> Deoxyguanosine + Orthophosphate (R01968, EC 3.1.3.5, 3.1.3.89). Catalysed by 5'/3'-nucleotidase: HYN69_05965; 5'-nucleotidase: HYN69_17375.
- dGMP <=> dGDP. ATP + dGMP <=> ADP + dGDP (R02090, EC 2.7.4.8). Catalysed by guanylate kinase: HYN69_09090.
- N6-Succino-2-amino-2'-deoxyadenylate => dZMP. N6-Succino-2-amino-2'-deoxyadenylate <=> dZMP + Fumarate (R12851, EC 4.3.2.2). Catalysed by adenylosuccinate lyase: HYN69_11070.
- dZMP => dZDP. dZMP + ATP <=> dZDP + ADP (R12852, EC 2.7.4.8). Catalysed by guanylate kinase: HYN69_09090.
- dZDP => dZTP. dZDP + ATP <=> dZTP + ADP (R12853, EC 2.7.4.6). Catalysed by nucleoside-diphosphate kinase: HYN69_08940.
- Deoxyguanosine <=> Guanine. Deoxyguanosine + Orthophosphate <=> Guanine + 2-Deoxy-D-ribose 1-phosphate (R01969, EC 2.4.2.1). Catalysed by purine-nucleoside phosphorylase: HYN69_14915; purine-nucleoside phosphorylase: deoD.
- dGTP => Deoxyguanosine. dGTP + H2O <=> Deoxyguanosine + Triphosphate (R01856, EC 3.1.5.1). Catalysed by dGTPase: HYN69_09195.
- GTP => GMP. GTP + H2O <=> GMP + Diphosphate (R00426, EC 3.6.1.9). Catalysed by nucleoside triphosphate diphosphatase: HYN69_09035.
- GTP => Guanosine 3'-diphosphate 5'-triphosphate. ATP + GTP <=> AMP + Guanosine 3'-diphosphate 5'-triphosphate (R00429, EC 2.7.6.5). Catalysed by GTP diphosphokinase / guanosine-3',5'-bis(diphosphate) 3'-diphosphatase: HYN69_14120.
- Guanosine 3'-diphosphate 5'-triphosphate <=> Guanosine 3',5'-bis(diphosphate). Guanosine 3'-diphosphate 5'-triphosphate + H2O <=> Guanosine 3',5'-bis(diphosphate) + Orthophosphate (R03409, EC 3.6.1.11, 3.6.1.40). Catalysed by exopolyphosphatase / guanosine-5'-triphosphate,3'-diphosphate pyrophosphatase: HYN69_08735, HYN69_04980.
- Guanosine 3',5'-bis(diphosphate) <=> GDP. Guanosine 3',5'-bis(diphosphate) + H2O <=> GDP + Diphosphate (R00336, EC 3.1.7.2). Catalysed by GTP diphosphokinase / guanosine-3',5'-bis(diphosphate) 3'-diphosphatase: HYN69_14120.
- IDP <=> ITP. ATP + IDP <=> ADP + ITP (R00722, EC 2.7.4.6). Catalysed by nucleoside-diphosphate kinase: HYN69_08940.
- ITP => IMP. ITP + H2O <=> IMP + Diphosphate (R00720, EC 3.6.1.66). Catalysed by XTP/dITP diphosphohydrolase: rdgB; nucleoside triphosphate diphosphatase: HYN69_09035.
- alpha-D-Ribose 1-phosphate <=> D-Ribose 5-phosphate (R01057, EC 5.4.2.2, 5.4.2.7). Catalysed by phosphoglucomutase: HYN69_08880; phosphopentomutase: HYN69_13345.
- XTP => Xanthosine 5'-phosphate. XTP + H2O <=> Xanthosine 5'-phosphate + Diphosphate (R02720, EC 3.6.1.66). Catalysed by XTP/dITP diphosphohydrolase: rdgB.
- dIDP <=> dITP. ATP + dIDP <=> ADP + dITP (R03530, EC 2.7.4.6). Catalysed by nucleoside-diphosphate kinase: HYN69_08940.
- dITP => 2'-Deoxyinosine 5'-phosphate. dITP + H2O <=> 2'-Deoxyinosine 5'-phosphate + Diphosphate (R03531, EC 3.6.1.66). Catalysed by XTP/dITP diphosphohydrolase: rdgB.
- 2',3'-Cyclic AMP => 3'-AMP. 2',3'-Cyclic AMP + H2O <=> 3'-AMP (R03537, EC 3.1.4.16). Catalysed by 2',3'-cyclic-nucleotide 2'-phosphodiesterase / 3'-nucleotidase: HYN69_14735; 2',3'-cyclic-nucleotide 2'-phosphodiesterase: HYN69_03365.
- 3'-AMP => Adenosine. 3'-AMP + H2O <=> Adenosine + Orthophosphate (R01562, EC 3.1.3.6). Catalysed by 2',3'-cyclic-nucleotide 2'-phosphodiesterase / 3'-nucleotidase: HYN69_14735; 5'/3'-nucleotidase: HYN69_05965.
- 2',3'-Cyclic GMP => Guanosine 3'-phosphate. 2',3'-Cyclic GMP + H2O <=> Guanosine 3'-phosphate (R05135, EC 3.1.4.16). Catalysed by 2',3'-cyclic-nucleotide 2'-phosphodiesterase / 3'-nucleotidase: HYN69_14735; 2',3'-cyclic-nucleotide 2'-phosphodiesterase: HYN69_03365.
- Guanosine 3'-phosphate => Guanosine. Guanosine 3'-phosphate + H2O <=> Guanosine + Orthophosphate (R02148, EC 3.1.3.6). Catalysed by 2',3'-cyclic-nucleotide 2'-phosphodiesterase / 3'-nucleotidase: HYN69_14735; 5'/3'-nucleotidase: HYN69_05965.
- Sulfate => Adenylyl sulfate. ATP + Sulfate <=> Diphosphate + Adenylyl sulfate (R00529, EC 2.7.7.4). Catalysed by sulfate adenylyltransferase: HYN69_15840.

The pathway described above: Purine metabolism - Paragemmobacter aquarius
KEGG pathway geh00230
Class: Metabolism > Nucleotide metabolism

Modules complete in this genome:
- De novo purine biosynthesis, PRPP + glutamine => IMP (M00048)
- Adenine ribonucleotide biosynthesis, IMP => ADP,ATP (M00049)
- Guanine ribonucleotide biosynthesis, IMP => GDP,GTP (M00050)
- PRPP biosynthesis, ribose-5P => PRPP (M00005)
